UMP biosynthesis via salvage pathway in Streptomyces mimosae

Class: Pyrimidine metabolism. Proteins placed by automatic annotation (unreviewed entries).

Sub-pathway: UMP from uracil
Step 1 of 1: uracil phosphoribosyltransferase (EC 2.4.2.9). Genes: upp (FH607_019310, A0A5N6A663)
  UMP + diphosphate = 5-phospho-alpha-D-ribose 1-diphosphate + uracil [RHEA:13017]
